Cell cycle organisation > cell cycle control > regulation > MuvB/DREAM regulatory complexes > E2F-DP dimer
Vaccinium macrocarpon, MapMan bin assignment (PLAZA 5.0)

Identifier: 13.1.2.1.4
Parent bin: Cell cycle organisation > cell cycle control > regulation > MuvB/DREAM regulatory complexes
Child terms with annotated genes: Cell cycle organisation > cell cycle control > regulation > MuvB/DREAM regulatory complexes > E2F-DP dimer > component E2F (2); Cell cycle organisation > cell cycle control > regulation > MuvB/DREAM regulatory complexes > E2F-DP dimer > component DPa/b (1)

Cell cycle organisation > cell cycle control > regulation > MuvB/DREAM regulatory complexes > E2F-DP dimer > component E2F (2):
vmacro07462, vmacro14326

Cell cycle organisation > cell cycle control > regulation > MuvB/DREAM regulatory complexes > E2F-DP dimer > component DPa/b (1):
vmacro20139
